Cell wall organisation > hemicellulose > xyloglucan > biosynthesis > 1,6-alpha-xylosyltransferase (XXT)
Cucumis sativus, MapMan bin assignment (MapMan store resource 536)

Identifier: 21.2.1.1.2
Parent bin: Cell wall organisation > hemicellulose > xyloglucan > biosynthesis

Genes assigned to this bin (3):
- csav3_1g002550
- csav3_3g014630
- csav3_7g029120
